Tetrahydrofolate biosynthesis in Leptospira jelokensis

Class: Cofactor biosynthesis. Proteins placed by automatic annotation (unreviewed entries).

Sub-pathway: 7,8-dihydrofolate from 2-amino-4-hydroxy-6-hydroxymethyl-7,8-dihydropteridine diphosphate and 4-aminobenzoate
Step 1 of 2: dihydropteroate synthase (EC 2.5.1.15). Genes: folP (EHQ62_02555, A0A4Z0ZXE3)
  (7,8-dihydropterin-6-yl)methyl diphosphate + 4-aminobenzoate = 7,8-dihydropteroate + diphosphate [RHEA:19949]

Not placed at a step:
Other members. Genes: folK (EHQ62_11665, A0A4Z0ZS90)
